One subsystem of Gut microbiome atlas model msp_0064, a genome-scale metabolic model of unclassified Bacteroidales [Alistipes] sp. CAG:435 (metagenomic species pangenome msp_0064): 9 reactions.
The model file names no subsystems; reactions are grouped by the subsystem or pathway that their identifiers have in BiGG, VMH, KEGG or MetaCyc, so a group may be only a fragment of its pathway.

- Pyruvate + Malonyl-CoA <-> Acetyl-CoA + Oxaloacetate in the cytosol. Malonyl-CoA:pyruvate carboxyltransferase (EC 2.1.3.1), no gene assigned.
- Acetate + Acetoacetyl-CoA <-> Acetyl-CoA + Acetoacetate in the cytosol. Acetoacetyl-CoA:acetate CoA-transferase (EC 2.8.3.8), no gene assigned.
- NADH + H+ + 2-Oxobutyrate -> NAD + 2-Hydroxybutyrate in the cytosol. 2-Hydroxybutyrate:NAD+ oxidoreductase (EC 1.1.1.27), no gene assigned.
- Glycerone-phosphate -> Phosphate + H+ + 2-Oxopropanal in the cytosol. Glycerone-phosphate phospho-lyase (EC 4.2.3.3), no gene assigned.
- NADH + H+ + Propanal -> NAD + Optal in the cytosol. Propane-1,3-diol:NAD+ 1-oxidoreductase (EC 1.1.1.202), no gene assigned.
- CoA + 2-Oxobutyrate -> Formate + Propionyl-CoA in the cytosol. Acetyl-CoA:formate C-acetyltransferase (EC 2.3.1.54), no gene assigned.
- ATP + CoA + Propionate <-> ADP + Phosphate + Propionyl-CoA in the cytosol. Propanoate:CoA ligase (ADP-forming) (EC 6.2.1.13), no gene assigned.
- Phosphate + H+ + Propionyl-CoA <-> CoA + Propionyl phosphate in the cytosol. acetyl-CoA:phosphate acetyltransferase (EC 2.3.1.8), no gene assigned.
- ADP + Propionyl phosphate -> ATP + H+ + Propionate in the cytosol. ATP:acetate phosphotransferase (EC 2.7.2.1, 2.7.2.15), no gene assigned.

Subsystem: Propanoate metabolism